EMBL GEMs Anaeromyxobacter dehalogenans 2CP 1: Cysteine Metabolism
Organism: Anaeromyxobacter dehalogenans 2CP 1
13 reactions and 22 genes.
The model file names no subsystems; reactions are grouped by the subsystem or pathway that their identifiers have in BiGG, VMH, KEGG or MetaCyc, so a group may be only a fragment of its pathway.

- Cys-Gly + H2O => L-Cysteine + Glycine in the cytosol. Alanyl aminopeptidase (cys-gly) (EC 3.4.13.18), encoded by WP_012632021.1 or WP_012633137.1 or WP_012633660.1 or WP_015935272.1.
- O-Acetyl-L-serine + Reduced thioredoxin + Thiosulfate <=> Acetate + L-Cysteine + H+ + Sulfite + Oxidized thioredoxin in the cytosol. Cysteine synthase  Thiosulfate (EC 2.5.1.47, 2.5.1.49, 4.2.99.8), encoded by WP_012632904.1.
- L-Cysteine + H2O => Hydrogen sulfide + Ammonium + Pyruvate in the cytosol. Cysteine Desulfhydrase (EC 4.4.1.8), encoded by WP_012633648.1 or WP_015934913.1.
- O-Acetyl-L-serine + Hydrogen sulfide => Acetate + L-Cysteine + H+ in the cytosol. Cysteine synthase (EC 2.5.1.65), encoded by WP_012632904.1 or WP_012633789.1 or WP_012633943.1.
- L-Cysteine => L-Alanine + Sulfur in the cytosol. Cysteine desulfurase, encoded by WP_012632021.1.
- O-Acetyl-L-serine + Hydrogen sulfide => Acetate + L-Cysteine in the cytosol. Cysteine synthase (EC 2.5.1.47, 2.5.1.65), encoded by WP_012632904.1.
- ATP + GTP + H2O + Sulfate => Adenosine 5'-phosphosulfate + GDP + Phosphate + Diphosphate in the cytosol. Sulfate adenyltransferase (EC 2.7.7.4), encoded by WP_012525973.1 or (WP_012633385.1 and WP_012633386.1).
- Adenosine 5'-phosphosulfate + ATP => ADP + H+ + 3'-Phosphoadenylyl sulfate in the cytosol. Adenylyl-sulfate kinase (EC 2.7.1.25), encoded by WP_012632191.1 or WP_012633557.1 or WP_015935429.1 or (WP_012633385.1 and WP_012633386.1).
- 3'-Phosphoadenylyl sulfate + Reduced thioredoxin => 2 H+ + Adenosine 3',5'-bisphosphate + Sulfite + Oxidized thioredoxin in the cytosol. Phosphoadenylyl-sulfate reductase (thioredoxin) (EC 1.8.4.8), encoded by WP_012525412.1 or WP_012633384.1 or WP_015934764.1.
- H2O + Adenosine 3',5'-bisphosphate => AMP + Phosphate in the cytosol. 3',5'-bisphosphate nucleotidase (EC 3.1.3.7), encoded by WP_012632174.1.
- Glutaredoxin (reduced) + 3'-Phosphoadenylyl sulfate => Glutaredoxin (oxidized) + 2 H+ + Adenosine 3',5'-bisphosphate + Sulfite in the cytosol. Phosphoadenylyl-sulfate reductase (glutaredoxin) (EC 1.8.4.8), encoded by WP_012633197.1.
- Acetyl-CoA + L-Serine <=> O-Acetyl-L-serine + CoA in the cytosol. Serine O-acetyltransferase (EC 2.3.1.30), encoded by WP_012526589.1.
- O-Acetyl-L-serine + Thiosulfate => Acetate + S-Sulfo-L-cysteine in the cytosol. O-acetyl-L-serine sulfhydrylase (EC 2.5.1.47), encoded by WP_012632904.1 or WP_012633688.1.